MapMan bin: External stimuli response > pathogen > pattern-triggered immunity (PTI) network > bacterial elicitor response
Species: Brachypodium distachyon
Database: MapMan bin assignment (PLAZA 5.0)
Identifier: 26.9.1.1
Parent bin: External stimuli response > pathogen > pattern-triggered immunity (PTI) network
Child terms with annotated genes: External stimuli response > pathogen > pattern-triggered immunity (PTI) network > bacterial elicitor response > FLS2-BAK1 flagellin receptor complex (8); External stimuli response > pathogen > pattern-triggered immunity (PTI) network > bacterial elicitor response > protein kinase (BSK1) (2); External stimuli response > pathogen > pattern-triggered immunity (PTI) network > bacterial elicitor response > protein kinase (PCRK) (3)

External stimuli response > pathogen > pattern-triggered immunity (PTI) network > bacterial elicitor response > FLS2-BAK1 flagellin receptor complex (8):
- LOC100830970 (receptor-like cytoplasmic kinase 176)
- LOC100834508 (LRR receptor kinase BAK1)
- LOC100836500 (receptor-like cytoplasmic kinase 176)
- LOC100837196 (LRR receptor kinase SERK2)
- LOC100837235 (LRR receptor-like serine/threonine-protein kinase FLS2)
- LOC100841734 (receptor-like cytoplasmic kinase 176)
- LOC100843313 (LRR receptor kinase SERK2)
- LOC104582774 (receptor-like cytoplasmic kinase 176)

External stimuli response > pathogen > pattern-triggered immunity (PTI) network > bacterial elicitor response > protein kinase (BSK1) (2):
- LOC100824432 (serine/threonine-protein kinase BSK1-2)
- LOC100828308 (serine/threonine-protein kinase BSK1-2)

External stimuli response > pathogen > pattern-triggered immunity (PTI) network > bacterial elicitor response > protein kinase (PCRK) (3):
LOC100820924, LOC100836095, LOC100841959
